Organism: Beta vulgaris subsp. vulgaris
Source: MapMan bin assignment (MapMan store resource 534)

Cuticular lipid formation (33):
bv1_017110_ruxu, bv6_129510_aohe, bv7_170710_qnds, bv5_125280_gkqj, bv8_200360_gpti, bv4_076010_mygc, bv3_067130_sfug, bv5_101370_txyg, bv4_094900_wsip, bv2_025190_fddj, bv_003520_qcgx, bv1_002520_txed, bv3_052050_gemd, bv6_136260_wrxd, bv5_100400_tanu, bv8_192120_gcrt, bv3_051170_zqfa, bv3_067120_ocix, bv1_017100_ksmd, bv7_170720_nsxi, bv7_163570_yozr, bv1_004480_nwto, bv1_004500_ieec, bv7_176320_ecaz, bv7_167560_ymgq,
bv1_003070_ptoi, bv1_003080_pqkd, bv8_189780_acsy, bv7_171690_cokm, bv5_101390_jwya, bv7_172510_cauo, bv9_202950_rner, bv8_190320_dcea

Alkyl-hydrocinnamate biosynthesis (2):
bv5_112740_owis, bv6_131050_gmur

Biosynthesis regulation (4):
bv2_030370_nmyr, bv6_149910_mfat, bv8_194420_hkxp, bv9_219670_amqj

Export (5):
bv6_150720_dfaj, bv2_043550_pccg, bv8_195550_zfgu, bv8_188940_zzzp, bv4_073090_fahs

Polyester biosynthesis (4):
bv7_166540_ocph, bv3_053700_guto, bv4_077280_hzzr, bv5_104060_xnon

MapMan bin: Cell wall organisation > cutin and suberin
Identifier: 21.9
Parent bin: Cell wall organisation
Child terms with annotated genes: Cell wall organisation > cutin and suberin > cuticular lipid formation (33); Cell wall organisation > cutin and suberin > alkyl-hydrocinnamate biosynthesis (2); Cell wall organisation > cutin and suberin > biosynthesis regulation (4); Cell wall organisation > cutin and suberin > export (5); Cell wall organisation > cutin and suberin > cutin polyester biosynthesis (4)
